A KEGG organism pathway
Organism: Sphingobium sp. TKS (Prokaryotes > Bacteria > Alphaproteobacteria > Sphingobium)
The steps and any description are KEGG's general ones. This genome's genes are matched to them by orthology.

Reaction sequence 1
1. L-Glutamate => N-Acetyl-L-glutamate. Acetyl-CoA + L-Glutamate <=> CoA + N-Acetyl-L-glutamate (R00259, EC 2.3.1.1). Catalysed by glutamate N-acetyltransferase / amino-acid N-acetyltransferase: argJ (K426_12530).
2. N-Acetyl-L-glutamate => N-Acetyl-L-glutamate 5-phosphate. ATP + N-Acetyl-L-glutamate <=> ADP + N-Acetyl-L-glutamate 5-phosphate (R02649, EC 2.7.2.8). Catalysed by acetylglutamate kinase: K426_06510.
3. N-Acetyl-L-glutamate 5-phosphate => N-Acetyl-L-glutamate 5-semialdehyde. N-Acetyl-L-glutamate 5-semialdehyde + Orthophosphate + NADP+ <=> N-Acetyl-L-glutamate 5-phosphate + NADPH + H+ (R03443, EC 1.2.1.38). Catalysed by N-acetyl-gamma-glutamyl-phosphate reductase: K426_07665.
4. N-Acetyl-L-glutamate 5-semialdehyde => N-Acetylornithine. N-Acetylornithine + 2-Oxoglutarate <=> N-Acetyl-L-glutamate 5-semialdehyde + L-Glutamate (R02283, EC 2.6.1.11). Catalysed by acetylornithine/N-succinyldiaminopimelate aminotransferase: argD (K426_05445).
5. N-Acetylornithine <=> L-Ornithine. N-Acetylornithine + L-Glutamate <=> L-Ornithine + N-Acetyl-L-glutamate (R02282, EC 2.3.1.35). Catalysed by glutamate N-acetyltransferase / amino-acid N-acetyltransferase: argJ.

Reaction sequence 2
1. Carbamoyl phosphate + L-Ornithine => L-Citrulline. Carbamoyl phosphate + L-Ornithine <=> Orthophosphate + L-Citrulline (R01398, EC 2.1.3.3). Catalysed by ornithine carbamoyltransferase: K426_05450.
2. L-Citrulline + L-Aspartate => N-(L-Arginino)succinate. ATP + L-Citrulline + L-Aspartate <=> AMP + Diphosphate + N-(L-Arginino)succinate (R01954, EC 6.3.4.5). Catalysed by argininosuccinate synthase: K426_05205.
3. N-(L-Arginino)succinate => L-Arginine + Fumarate. N-(L-Arginino)succinate <=> Fumarate + L-Arginine (R01086, EC 4.3.2.1). Catalysed by argininosuccinate lyase: K426_06140.

Reaction sequence 3 (genes listed for only part of it)
1. Ammonia => L-Glutamine. ATP + L-Glutamate + Ammonia <=> ADP + Orthophosphate + L-Glutamine (R00253, EC 6.3.1.2). Catalysed by glutamine synthetase: K426_13870.
2. L-Glutamine => Carbamoyl phosphate. 2 ATP + L-Glutamine + HCO3- + H2O <=> 2 ADP + Orthophosphate + L-Glutamate + Carbamoyl phosphate (R00575, EC 6.3.5.5). Catalysed by carbamoyl-phosphate synthase large subunit: carB (K426_11915), K426_20805; carbamoyl-phosphate synthase small subunit: K426_11900.
3. Carbamoyl phosphate => L-Citrulline. Reaction R01398 (K426_05450), as in step 1 of reaction sequence 2.
4. L-Citrulline => N-(L-Arginino)succinate. Reaction R01954 (K426_05205), as in step 2 of reaction sequence 2.
5. N-(L-Arginino)succinate => L-Arginine. Reaction R01086 (K426_06140), as in step 3 of reaction sequence 2.
6. L-Arginine => CO2 + Ammonia. Reaction R13308. No gene is listed for this step.

Further reactions
  L-Arginine => L-Ornithine + Urea. L-Arginine + H2O <=> L-Ornithine + Urea (R00551, EC 3.5.3.1). Catalysed by arginase: K426_01250.
  L-Glutamate <=> Ammonia. L-Glutamate + NAD+ + H2O <=> 2-Oxoglutarate + Ammonia + NADH + H+ (R00243, EC 1.4.1.2, 1.4.1.3). Catalysed by glutamate dehydrogenase (NAD(P)+): K426_07045; glutamate dehydrogenase: K426_17415.
  L-Glutamate <=> Ammonia. L-Glutamate + NADP+ + H2O <=> 2-Oxoglutarate + Ammonia + NADPH + H+ (R00248, EC 1.4.1.3, 1.4.1.4). Catalysed by glutamate dehydrogenase (NAD(P)+): K426_07045; glutamate dehydrogenase (NADP+): K426_26025.
  L-Glutamine => Ammonia. L-Glutamine + H2O <=> L-Glutamate + Ammonia (R00256, EC 3.5.1.2, 6.3.5.5). Catalysed by glutaminase: K426_12445; carbamoyl-phosphate synthase large subunit: carB, K426_20805; carbamoyl-phosphate synthase small subunit: K426_11900; phosphoribosylformylglycinamidine synthase subunit PurQ / glutaminase: K426_09530.
  2-Oxoglutarate => L-Glutamate. L-Aspartate + 2-Oxoglutarate <=> Oxaloacetate + L-Glutamate (R00355, EC 2.6.1.1). Catalysed by aspartate aminotransferase: K426_19840.

This pathway is Arginine biosynthesis - Sphingobium sp. TKS.
KEGG pathway spht00220
Class: Metabolism > Amino acid metabolism

Modules complete in this genome
  Ornithine biosynthesis, glutamate => ornithine (M00028)
  Arginine biosynthesis, ornithine => arginine (M00844)
